Organism: Sphingopyxis italica. Proteins placed by automatic annotation (unreviewed entries).

Sub-pathway: 7,8-dihydroneopterin triphosphate from GTP
Step 1 of 1: GTP cyclohydrolase I (EC 3.5.4.16). Genes: folE (GGR90_000141, A0A7X5XNB1)
  GTP + H2O = 7,8-dihydroneopterin 3'-triphosphate + formate + H(+) [RHEA:17473]

Pathway: 7,8-dihydroneopterin triphosphate biosynthesis (cofactor biosynthesis) in Sphingopyxis italica.
